Cysteine and methionine metabolism in Ogataea polymorpha
Subsystem of BIOMASS (hanpo-GEM), a genome-scale metabolic model of Ogataea polymorpha. It holds 44 reactions and 31 genes.

1. 2,3-diketo-5-methylthio-1-phosphopentane degradation reaction (r_0013), EC 1.13.11.54, 3.1.3.77
   5-(methylsulfanyl)-2,3-dioxopentyl phosphate + 3 H2O -> 4-methylthio-2-oxobutanoate + formate + 6 H+ + phosphate  (cytoplasm)
   Genes: Hanpo2_77236 and Hanpo2_16006
   Note: Included by getModelFromHomology

2. 2-oxo-4-methyl-3-carboxypentanoate decarboxylation (r_0029), EC 2.6.1.42
   (2S)-2-isopropyl-3-oxosuccinate + H+ -> 4-methyl-2-oxopentanoate + CO2  (cytoplasm)
   Genes: Hanpo2_15169
   Note: Included by getModelFromHomology

3. leucine transaminase (r_0699), EC 2.6.1.42
   2-oxoglutarate + L-leucine <-> 4-methyl-2-oxopentanoate + L-glutamate  (cytoplasm)
   Genes: Hanpo2_15169
   Note: Included by getModelFromHomology

4. 2-aminoadipate transaminase (r_0018), EC 2.6.1.39, 2.6.1.57, 2.6.1.7
   2-oxoadipic acid + L-glutamate <-> 2-oxoglutarate + L-2-aminoadipate  (cytoplasm)
   Genes: Hanpo2_15646 or Hanpo2_81781 or Hanpo2_17449 or Hanpo2_98096 or Hanpo2_100208
   Note: Included by getModelFromHomology

5. aspartate transaminase (r_0216), EC 2.6.1.1
   2-oxoglutarate + L-aspartate <-> L-glutamate + oxaloacetate  (cytoplasm)
   Genes: Hanpo2_15884 or Hanpo2_96725
   Note: Included by getModelFromHomology

6. gamma-glutamylcysteine synthetase (r_0460), EC 6.3.2.2
   ATP + L-cysteine + L-glutamate -> ADP + H+ + L-gamma-glutamyl-L-cysteine + phosphate  (cytoplasm)
   Genes: Hanpo2_78012
   Note: Included by getModelFromHomology

7. glutathione synthetase (r_0485), EC 6.3.2.3
   ATP + L-gamma-glutamyl-L-cysteine + L-glycine -> ADP + glutathione + H+ + phosphate  (cytoplasm)
   Genes: Hanpo2_16697
   Note: Included by getModelFromHomology

8. isoleucine transaminase (r_0663), EC 2.6.1.42
   2-oxoglutarate + L-isoleucine <-> (S)-3-methyl-2-oxopentanoate + L-glutamate  (cytoplasm)
   Genes: Hanpo2_15169
   Note: Included by getModelFromHomology

9. phenylalanine transaminase (r_0851), EC 2.6.1.39, 2.6.1.57
   2-oxoglutarate + L-phenylalanine <-> keto-phenylpyruvate + L-glutamate  (cytoplasm)
   Genes: Hanpo2_17449 or Hanpo2_98096
   Note: Included by getModelFromHomology

10. tyrosine transaminase (r_1063), EC 2.6.1.39, 2.6.1.57
   3-(4-hydroxyphenyl)pyruvate + L-glutamate <-> 2-oxoglutarate + L-tyrosine  (cytoplasm)
   Genes: Hanpo2_17449 or Hanpo2_98096
   Note: Included by getModelFromHomology

11. L-erythro-4-hydroxyglutamate:2-oxoglutarate aminotransferase (r_0681), EC 2.6.1.1
   2-oxoglutarate + erythro-4-hydroxy-L-glutamic acid -> 4-hydroxy-2-oxoglutarate + L-glutamate  (cytoplasm)
   Genes: Hanpo2_15884 or Hanpo2_96725
   Note: Included by getModelFromHomology

12. valine transaminase (r_1087), EC 2.6.1.42
   2-oxoglutarate + L-valine <-> 3-methyl-2-oxobutanoate + L-glutamate  (cytoplasm)
   Genes: Hanpo2_15169
   Note: Included by getModelFromHomology

13. tryptophan transaminase (r_1056), EC 2.6.1.39, 2.6.1.57
   2-oxoglutarate + L-tryptophan -> indole-3-pyruvate + L-glutamate  (cytoplasm)
   Genes: Hanpo2_17449 or Hanpo2_98096
   Note: Included by getModelFromHomology

14. malate dehydrogenase, cytoplasmic (r_0714), EC 1.1.1.37
   (S)-malate + NAD <-> H+ + NADH + oxaloacetate  (cytoplasm)
   Genes: Hanpo2_16957 or Hanpo2_83598
   Note: Included by getModelFromHomology

15. 2-oxo-4-methyl-3-carboxypentanoate decarboxylation (r_0030), EC 2.6.1.42
   (2S)-2-isopropyl-3-oxosuccinate + H+ -> 4-methyl-2-oxopentanoate + CO2  (mitochondrion)
   Genes: Hanpo2_15169
   Note: Included by getModelFromHomology

16. leucine transaminase (r_0700), EC 2.6.1.42
   2-oxoglutarate + L-leucine <-> 4-methyl-2-oxopentanoate + L-glutamate  (mitochondrion)
   Genes: Hanpo2_15169
   Note: Included by getModelFromHomology

17. aspartate transaminase (r_0217), EC 2.6.1.1
   L-glutamate + oxaloacetate -> 2-oxoglutarate + L-aspartate  (mitochondrion)
   Genes: Hanpo2_15884 or Hanpo2_96725
   Note: Included by getModelFromHomology

18. isoleucine transaminase (r_0664), EC 2.6.1.42
   2-oxoglutarate + L-isoleucine <-> (S)-3-methyl-2-oxopentanoate + L-glutamate  (mitochondrion)
   Genes: Hanpo2_15169
   Note: Included by getModelFromHomology

19. valine transaminase, mitochondiral (r_1088), EC 2.6.1.42
   2-oxoglutarate + L-valine <-> 3-methyl-2-oxobutanoate + L-glutamate  (mitochondrion)
   Genes: Hanpo2_15169
   Note: Included by getModelFromHomology

20. L-erythro-4-hydroxyglutamate:2-oxoglutarate aminotransferase (r_0682), EC 2.6.1.1
   2-oxoglutarate + erythro-4-hydroxy-L-glutamic acid -> 4-hydroxy-2-oxoglutarate + L-glutamate  (mitochondrion)
   Genes: Hanpo2_15884 or Hanpo2_96725
   Note: Included by getModelFromHomology

21. adenosylhomocysteinase (r_0144), EC 3.3.1.1
   H2O + S-adenosyl-L-homocysteine -> adenosine + L-homocysteine  (cytoplasm)
   Genes: Hanpo2_15178
   Note: Included by getModelFromHomology

22. 5-methyltetrahydropteroyltriglutamate-homocysteine S-methyltransferase (r_0085), EC 2.1.1.14
   5-methyltetrahydropteroyltri-L-glutamic acid + L-homocysteine -> L-methionine + tetrahydropteroyltri-L-glutamic acid  (cytoplasm)
   Genes: Hanpo2_17032
   Note: Included by getModelFromHomology

23. methionine adenosyltransferase (r_0726), EC 2.5.1.6
   ATP + H2O + L-methionine -> diphosphate + phosphate + S-adenosyl-L-methionine  (cytoplasm)
   Genes: Hanpo2_9131 or Hanpo2_9131
   Note: Included by getModelFromHomology

24. adenosylmethionine decarboxylase (r_0145), EC 4.1.1.50
   H+ + S-adenosyl-L-methionine -> CO2 + S-adenosylmethioninamine  (cytoplasm)
   Genes: Hanpo2_17098
   Note: Included by getModelFromHomology

25. spermidine synthase (r_1001), EC 2.5.1.16
   putrescine + S-adenosylmethioninamine -> 5'-S-methyl-5'-thioadenosine + H+ + spermidine  (cytoplasm)
   Genes: Hanpo2_102122 or Hanpo2_9342
   Note: Included by getModelFromHomology

26. 5'-methylthioadenosine phosphorylase (r_0075), EC 2.4.2.28
   5'-S-methyl-5'-thioadenosine + phosphate -> adenine + S-methyl-5-thio-alpha-D-ribose 1-phosphate  (cytoplasm)
   Genes: Hanpo2_15059
   Note: Included by getModelFromHomology

27. spermine synthase (r_1002), EC 2.5.1.22
   S-adenosylmethioninamine + spermidine -> 5'-S-methyl-5'-thioadenosine + H+ + spermine  (cytoplasm)
   Genes: Hanpo2_102122 or Hanpo2_9342
   Note: Included by getModelFromHomology

28. cystathionine beta-synthase (r_0309), EC 4.2.1.22
   L-homocysteine + L-serine -> H2O + L-cystathionine  (cytoplasm)
   Genes: Hanpo2_103496 or Hanpo2_23954
   Note: Included by getModelFromHomology

29. cystathionine b-lyase (r_0308), EC 4.4.1.8
   H2O + L-cystathionine -> ammonium + L-homocysteine + pyruvate  (cytoplasm)
   Genes: Hanpo2_47169
   Note: Included by getModelFromHomology

30. methionine synthase (r_0727), EC 2.1.1.14
   5-methyltetrahydrofolate + L-homocysteine -> H+ + L-methionine + THF  (cytoplasm)
   Genes: Hanpo2_17032
   Note: Included by getModelFromHomology

31. cystathionine g-lyase (r_0310), EC 4.4.1.1
   H2O + L-cystathionine -> 2-oxobutanoate + ammonium + L-cysteine  (cytoplasm)
   Genes: Hanpo2_47169
   Note: Included by getModelFromHomology

32. cystathionine gamma-synthase (r_0311), EC 2.5.1.48
   L-cysteine + O-acetyl-L-homoserine -> acetate + H+ + L-cystathionine  (cytoplasm)
   Genes: Hanpo2_15783
   Note: Included by getModelFromHomology

33. O-succinylhomoserine lyase (L-cysteine) (r_0815), EC 4.4.1.1
   L-cysteine + O-succinyl-L-homoserine <-> H+ + L-cystathionine + succinate  (cytoplasm)
   Genes: Hanpo2_15783 or Hanpo2_15783 or Hanpo2_47169
   Note: Included by getModelFromHomology

34. aspartate kinase (r_0215), EC 2.7.2.4
   ATP + L-aspartate -> 4-phospho-L-aspartate + ADP  (cytoplasm)
   Genes: Hanpo2_76258
   Note: Included by getModelFromHomology

35. aspartate-semialdehyde dehydrogenase (r_0219), EC 1.2.1.11
   4-phospho-L-aspartate + H+ + NADPH -> L-aspartate 4-semialdehyde + NADP(+) + phosphate  (cytoplasm)
   Genes: Hanpo2_17263
   Note: Included by getModelFromHomology

36. homoserine dehydrogenase (NADH) (r_0546), EC 1.1.1.3
   H+ + L-aspartate 4-semialdehyde + NADH -> L-homoserine + NAD  (cytoplasm)
   Genes: Hanpo2_15378
   Note: Included by getModelFromHomology

37. homoserine O-trans-acetylase (r_0549), EC 2.3.1.31
   acetyl-CoA + L-homoserine -> CoA + O-acetyl-L-homoserine  (cytoplasm)
   Genes: Hanpo2_22750
   Note: Included by getModelFromHomology

38. homoserine dehydrogenase (NADP) (r_0547), EC 1.1.1.3
   H+ + L-aspartate 4-semialdehyde + NADPH -> L-homoserine + NADP(+)  (cytoplasm)
   Genes: Hanpo2_15378
   Note: Included by getModelFromHomology

39. malate dehydrogenase (r_0713), EC 1.1.1.37
   (S)-malate + NAD <-> H+ + NADH + oxaloacetate  (mitochondrion)
   Genes: Hanpo2_16957 or Hanpo2_83598
   Note: Included by getModelFromHomology

40. malate dehydrogenase, peroxisomal (r_0715), EC 1.1.1.37
   (S)-malate + NAD <-> H+ + NADH + oxaloacetate  (peroxisome)
   Genes: Hanpo2_16957 or Hanpo2_83598
   Note: Included by getModelFromHomology

41. aspartate transaminase (r_0218), EC 2.6.1.1
   2-oxoglutarate + L-aspartate <-> L-glutamate + oxaloacetate  (peroxisome)
   Genes: Hanpo2_15884 or Hanpo2_96725
   Note: Included by getModelFromHomology

42. tyrosine transaminase (r_1065), EC 2.6.1.1
   3-(4-hydroxyphenyl)pyruvate + L-glutamate -> 2-oxoglutarate + L-tyrosine  (peroxisome)
   Genes: Hanpo2_15884 or Hanpo2_96725
   Note: Included by getModelFromHomology

43. L-erythro-4-hydroxyglutamate:2-oxoglutarate aminotransferase (r_0683), EC 2.6.1.1
   2-oxoglutarate + erythro-4-hydroxy-L-glutamic acid -> 4-hydroxy-2-oxoglutarate + L-glutamate  (peroxisome)
   Genes: Hanpo2_15884 or Hanpo2_96725
   Note: Included by getModelFromHomology

44. purine-nucleoside phosphorylase (r_0943), EC 2.4.2.1, 2.4.2.28, 3.2.2.3
   nicotinamide ribose + phosphate -> alpha-D-ribose 1-phosphate(2-) + H+ + nicotinamide  (cytoplasm)
   Genes: Hanpo2_95162 and Hanpo2_15059 and Hanpo2_76560
   Note: Included by getModelFromHomology

Genes: Hanpo2_77236, Hanpo2_16006, Hanpo2_15646, Hanpo2_81781, Hanpo2_17449, Hanpo2_98096, Hanpo2_100208, Hanpo2_15169, Hanpo2_15059, Hanpo2_17032, Hanpo2_15178, Hanpo2_17098, Hanpo2_76258, Hanpo2_15884, Hanpo2_96725, Hanpo2_17263, Hanpo2_47169, Hanpo2_103496, Hanpo2_23954, Hanpo2_15783, Hanpo2_78012, Hanpo2_16697, Hanpo2_15378, Hanpo2_22750, Hanpo2_16957, Hanpo2_83598, Hanpo2_9131, Hanpo2_95162, Hanpo2_76560, Hanpo2_102122, Hanpo2_9342